EMBL GEMs Pricia antarctica DSM 23421: Threonine and Lysine Metabolism
Organism: Pricia antarctica DSM 23421
13 reactions and 17 genes.
The model file names no subsystems; reactions are grouped by the subsystem or pathway that their identifiers have in BiGG, VMH, KEGG or MetaCyc, so a group may be only a fragment of its pathway.

1. Aspartate kinase (ASPK), EC 2.7.2.4
   L-Aspartate + ATP ⇌ 4-Phospho-L-aspartate + ADP  (cytosol)
   Genes: WP_091865556.1 or WP_091870911.1

2. Aspartate-semialdehyde dehydrogenase (ASAD), EC 1.2.1.11
   L-Aspartate 4-semialdehyde + Nicotinamide adenine dinucleotide phosphate + Phosphate ⇌ 4-Phospho-L-aspartate + H+ + Nicotinamide adenine dinucleotide phosphate - reduced  (cytosol)
   Genes: WP_091872632.1

3. L-allo-threonine dehydrogenase (ATHRDHr), EC 1.1.1.381
   L-Allo-threonine + Nicotinamide adenine dinucleotide phosphate ⇌ L-2-Amino-3-oxobutanoate + H+ + Nicotinamide adenine dinucleotide phosphate - reduced  (cytosol)
   Genes: WP_091865135.1 or WP_091868225.1

4. Homoserine dehydrogenase (NADPH) (HSDy), EC 1.1.1.3
   L-Homoserine + Nicotinamide adenine dinucleotide phosphate ⇌ L-Aspartate 4-semialdehyde + H+ + Nicotinamide adenine dinucleotide phosphate - reduced  (cytosol)
   Genes: WP_091870911.1

5. Dihydrodipicolinate synthase (DHDPS)
   L-Aspartate 4-semialdehyde + Pyruvate → 2,3-Dihydrodipicolinate + H+ + 2 H2O  (cytosol)
   Genes: WP_091869774.1 or WP_091871011.1

6. Dihydrodipicolinate reductase (NADPH) (DHDPRy), EC 1.3.1.26
   2,3-Dihydrodipicolinate + H+ + Nicotinamide adenine dinucleotide phosphate - reduced → Nicotinamide adenine dinucleotide phosphate + 2,3,4,5-Tetrahydrodipicolinate  (cytosol)
   Genes: WP_091867434.1

7. Tetrahydrodipicolinate succinylase (THDPS), EC 2.3.1.117
   H2O + Succinyl-CoA + 2,3,4,5-Tetrahydrodipicolinate → Coenzyme A + N-Succinyl-2-L-amino-6-oxoheptanedioate  (cytosol)
   Genes: WP_091866663.1 or WP_091868974.1

8. Succinyldiaminopimelate transaminase (SDPTA), EC 2.6.1.17
   2-Oxoglutarate + N-Succinyl-LL-2,6-diaminoheptanedioate ⇌ L-Glutamate + N-Succinyl-2-L-amino-6-oxoheptanedioate  (cytosol)
   Genes: WP_091871970.1

9. Homoserine kinase (HSK), EC 2.7.1.39
   ATP + L-Homoserine → ADP + H+ + O-Phospho-L-homoserine  (cytosol)
   Genes: WP_091870907.1

10. Threonine synthase (THRS), EC 4.2.3.1
   H2O + O-Phospho-L-homoserine → Phosphate + L-Threonine  (cytosol)
   Genes: WP_091870902.1 or WP_091872782.1

11. Succinyl-diaminopimelate desuccinylase (SDPDS), EC 3.5.1.18
   H2O + N-Succinyl-LL-2,6-diaminoheptanedioate → LL-2,6-Diaminoheptanedioate + Succinate  (cytosol)
   Genes: WP_091865532.1

12. Diaminopimelate epimerase (DAPE), EC 5.1.1.7
   LL-2,6-Diaminoheptanedioate ⇌ Meso-2,6-Diaminoheptanedioate  (cytosol)
   Genes: WP_091869696.1

13. Diaminopimelate decarboxylase (DAPDC), EC 4.1.1.20
   Meso-2,6-Diaminoheptanedioate + H+ → CO2 + L-Lysine  (cytosol)
   Genes: WP_091866725.1